Organism: Bulleidia extructa W1219. Proteins placed by automatic annotation (unreviewed entries).

Other members. Genes: lspA (HMPREF9013_0435, D2MQ86)

Pathway: lipoprotein biosynthesis (signal peptide cleavage) (protein modification) in Bulleidia extructa W1219.
